Terpenoid backbone biosynthesis in unclassified Coprococcus (metagenomic species pangenome msp_0989)
Subsystem of Gut microbiome atlas model msp_0989, a genome-scale metabolic model of unclassified Coprococcus (metagenomic species pangenome msp_0989). It holds 18 reactions.
The model file names no subsystems; reactions are grouped by the subsystem or pathway that their identifiers have in BiGG, VMH, KEGG or MetaCyc, so a group may be only a fragment of its pathway.

- 2 NAD + CoA + Mevalonic acid <-> 2 NADH + 2 H+ + HMG-CoA in the cytosol. (R)-Mevalonate:NAD+ oxidoreductase (CoA-acetylating) (EC 1.1.1.88), no gene assigned.
- ATP + Mevalonic acid -> ADP + 5-phosphomevalonate in the cytosol. ATP:(R)-mevalonate 5-phosphotransferase (EC 2.7.1.36), no gene assigned.
- ATP + 5-phosphomevalonate <-> ADP + 5-diphosphomevalonate in the cytosol. ATP:(R)-5-phosphomevalonate phosphotransferase (EC 2.7.4.2), no gene assigned.
- ATP + 5-diphosphomevalonate -> ADP + Phosphate + CO2 + Isopentenyldiphosphate in the cytosol. ATP:(R)-5-diphosphomevalonate carboxy-lyase (dehydrating) (EC 4.1.1.33), no gene assigned.
- Isopentenyldiphosphate <-> DMAPP in the cytosol. Isopentenyl-diphosphate delta3-delta2-isomerase (EC 5.3.3.2), no gene assigned.
- Isopentenyldiphosphate + DMAPP -> PPi + Geranyldiphosphate in the cytosol. Dimethylallyl-diphosphate:isopentenyl-diphosphate (EC 2.5.1.1, 2.5.1.10, 2.5.1.29), no gene assigned.
- Isopentenyldiphosphate + Geranyldiphosphate -> PPi + Farnesyldiphosphate in the cytosol. Geranyl-diphosphate:isopentenyl-diphosphate geranyltrans-transferase (EC 2.5.1.1, 2.5.1.10, 2.5.1.29), no gene assigned.
- Isopentenyldiphosphate + Farnesyldiphosphate -> PPi + Geranylgeranyl diphosphate in the cytosol. trans,trans-Farnesyl-diphosphate:isopentenyl-diphosphate (EC 2.5.1.29), no gene assigned.
- 3 NADPH + 3 H+ + Geranylgeranyl diphosphate -> 3 NADP + Phytyl diphosphate in the cytosol. rxn01487 (EC 1.3.1.83), no gene assigned.
- 7 Isopentenyldiphosphate + Farnesyldiphosphate -> 7 PPi + all trans Decaprenyl diphosphate in the cytosol. decaprenyl synthase (EC 2.5.1.91), no gene assigned.
- 7 Isopentenyldiphosphate + trans,trans,cis-Geranylgeranyl diphosphate -> 7 PPi + Bactoprenyl diphosphate in the cytosol. di-trans,poly-cis-Decaprenyl-diphosphate:isopentenyl-diphosphate (EC 2.5.1.31), no gene assigned.
- CTP + 2-C-methyl-D-erythritol4-phosphate <-> PPi + 4--cytidine5-diphospho-2-C-methyl-D-erythritol in the cytosol. CTP: 2-C-Methyl-D-erythritol 4-phosphate cytidylyltransferase (EC 2.7.7.60), no gene assigned.
- ATP + 4--cytidine5-diphospho-2-C-methyl-D-erythritol <-> ADP + 2-phospho-4--cytidine5-diphospho-2-C-methyl-D-erythritol in the cytosol. ATP: 4-(Cytidine 5'-diphospho)-2-C-methyl-D-erythritol (EC 2.7.1.148), no gene assigned.
- CMP + 2-C-methyl-D-erythritol2-4-cyclodiphosphate -> 2-phospho-4--cytidine5-diphospho-2-C-methyl-D-erythritol in the cytosol. 2-Phospho-4-(cytidine 5'-diphospho)-2-C-methyl-D-erythritol (EC 4.6.1.12), no gene assigned.
- NADP + 2-C-methyl-D-erythritol4-phosphate <-> NADPH + H+ + 1-deoxy-D-xylulose5-phosphate in the cytosol. 1-Deoxy-D-xylulose-5-phosphate isomeroreductase (EC 1.1.1.267), no gene assigned.
- 2-C-methyl-D-erythritol2-4-cyclodiphosphate + 2 Reducedferredoxin <-> H2O + 1-Hydroxy-2-methyl-2-butenyl 4-diphosphate + 2 Oxidizedferredoxin in the cytosol. (E)-4-hydroxy-3-methylbut-2-en-1-yl-diphosphate:oxidized ferredoxinoxidoreductase (hydrating) (EC 1.17.7.1), no gene assigned.
- NADPH + H+ + 1-Hydroxy-2-methyl-2-butenyl 4-diphosphate -> H2O + NADP + Isopentenyldiphosphate in the cytosol. isopentenyl-diphosphate:NAD(P)+ oxidoreductase (EC 1.17.1.2), no gene assigned.
- NADH + H+ + 1-Hydroxy-2-methyl-2-butenyl 4-diphosphate -> H2O + NAD + DMAPP in the cytosol. 1-hydroxy-2-methyl-2-(E)-butenyl 4-diphosphate reductase (dmpp) (EC 1.17.1.2), no gene assigned.